Cyanoamino acid metabolism in Parabacteroides goldsteinii CL02T12C30
Subsystem of AGORA2 Parabacteroides goldsteinii CL02T12C30, a genome-scale metabolic model of Parabacteroides goldsteinii CL02T12C30, version 2.01. It holds 3 reactions and 3 genes.
Reactions are grouped by the subsystem they have in other AGORA2 strains.

- L-3-Cyanoalanine + 2 H+ ⇌ 3-Aminopropiononitrile + CO2 in the cytoplasm. 3-cyano-L-alanine carboxy-lyase (3-aminopropiononitrile-forming), encoded by WP_007653544.1.
- Cyanoglucoside + H2O ⇌ Cyanohydrin + D-glucose in the cytoplasm. Cyanoglycoside glucohydrolase, encoded by HMPREF1076_RS01700.
- (Z)-Phenylacetaldehyde oxime ⇌ Benzyl cyanide + H2O in the cytoplasm. (Z)-phenylacetaldehyde-oxime hydro-lyase, encoded by HMPREF1076_RS02290.